Predicted complex ATXN2L-DCP1A-DCP1B-DDX6 and others
Organism: Homo sapiens
Complex Portal accession: CPX-21719

Components:
PIM1 (Serine/threonine-protein kinase pim-1, UniProt P11309)
DDX6 (Probable ATP-dependent RNA helicase DDX6, UniProt P26196)
PNRC1 (Proline-rich nuclear receptor coactivator 1, UniProt Q12796)
DCP1B (mRNA-decapping enzyme 1B, UniProt Q8IZD4)
ATXN2L (Ataxin-2-like protein, UniProt Q8WWM7)
EDC3 (Enhancer of mRNA-decapping protein 3, UniProt Q96F86)
MCRIP2 (MAPK regulated corepressor interacting protein 2, UniProt Q9BUT9)
DCP1A (mRNA-decapping enzyme 1A, UniProt Q9NPI6)

hu.MAP: huMAP3_08733.1
Evidence: machine learning method evidence used in automatic assertion (ECO:0008004)